Exchange and demand reactions in Candidatus Symbiobacter mobilis CR
Subsystem of KBase model GCF_000477435.1, a genome-scale metabolic model of Candidatus Symbiobacter mobilis CR. It holds 83 reactions.

Boundary reactions, extracellular space, leaves the system: CO2; Gly-Gln; Vitamin B12r; ethanesulfonate; Gly-Tyr; Gly-Phe; Amylotriose; ala-L-asp-L; Thyminose; Gly-Cys; Isethionate; ala-L-glu-L; Gly-Leu; methanesulfonate; L-Aspartate; Salicin; Sorbitol; Dulcose; L-Isoleucine; D-Mannose; Hg2+; gly-glu-L; D-Mannitol; Sucrose; met-L-ala-L; L-Valine; Maltose; gly-asn-L; MOPS; Sulfoacetate; Ala-His; hexanesulfonate; Ursin; butanesulfonate; Gly-Met; Taurine; L-Leucine; Cys-Gly; Spermidine; Maltohexaose; ala-L-Thr-L; 4-Hydroxy-benzylalcohol; Glycolaldehyde; Fe(III)dicitrate; D-Ribose; L-Cysteate; Cd2+; Cbl; L-alanylglycine; Ala-Leu; gly-pro-L; Ala-Gln; L-Glutamate; GLUM; PPi; Putrescine; Pb; N-Acetyl-D-glucosamine; Citrate; gly-asp-L; TRHL; Vitamin B12; D-Fructose.

Boundary reactions, extracellular space, both ways: Fe2+; Co2+; Zn2+; Mg; Mn2+; fe3; D-Glucose; NH3; Na+; Phosphate; Ca2+; Cl-; K+; O2; H+; H2O; Cu2+; Sulfate.

Boundary reactions, cytosol, leaves the system: glycogen(n-1); Biomass.